KBase model GCF_001686985.1: Valine, leucine and isoleucine degradation
Organism: Mesorhizobium amorphae CCNWGS0123
24 reactions and 37 genes.
The model file names no subsystems; reactions are grouped by the subsystem or pathway that their identifiers have in BiGG, VMH, KEGG or MetaCyc, so a group may be only a fragment of its pathway.

- ATP + Propionyl-CoA + H2CO3 -> ADP + Phosphate + H+ + D-methylmalonyl-CoA in the cytosol. Propanoyl-CoA:carbon-dioxide ligase (ADP-forming) (EC 6.4.1.3), encoded by A6B35_RS33495 or A6B35_RS33500.
- L-methylmalonyl-CoA <-> D-methylmalonyl-CoA in the cytosol. Methylmalonyl-CoA epimerase (EC 5.1.99.1), encoded by A6B35_RS22190.
- NAD + 2-methyl-3-hydroxy-butyryl-CoA <-> NADH + H+ + 2-Methylacetoacetyl-CoA in the cytosol. (2S,3S)-3-hydroxy-2-methylbutanoyl-CoA:NAD+ oxidoreductase (EC 1.1.1.178, 1.1.1.35), encoded by A6B35_RS06110 and A6B35_RS32845 and A6B35_RS29620 and A6B35_RS02930 and A6B35_RS22795 and A6B35_RS07920.
- Acetyl-CoA + Propionyl-CoA <-> CoA + 2-Methylacetoacetyl-CoA in the cytosol. acetyl-CoA:propanoyl-CoA 2-C-acetyltransferase (EC 2.3.1.16, 2.3.1.9), encoded by A6B35_RS12395 and A6B35_RS07915.
- Dihydrolipoamide + Isobutyryl-CoA <-> CoA + S-(2-Methylpropionyl)-dihydrolipoamide in the cytosol. 2-methylpropanoyl-CoA:enzyme N6-(dihydrolipoyl)lysine S-(2-methylpropanoyl)transferase (EC 2.3.1.168), encoded by A6B35_RS03815.
- Lipoamide + 2-Methyl-1-hydroxypropyl-TPP <-> TPP + S-(2-Methylpropionyl)-dihydrolipoamide in the cytosol. rxn07431 (EC 1.2.4.4), encoded by A6B35_RS03825 and A6B35_RS03820.
- TPP + H+ + 3MOP -> CO2 + 2-Methyl-1-hydroxybutyl-TPP in the cytosol. rxn07434 (EC 1.2.4.4), encoded by A6B35_RS03825 and A6B35_RS03820.
- Lipoamide + 2-Methyl-1-hydroxybutyl-TPP <-> TPP + S-(2-Methylbutanoyl)-dihydrolipoamide-E in the cytosol. rxn07435 (EC 1.2.4.4), encoded by A6B35_RS03825 and A6B35_RS03820.
- Lipoamide + 3-Methyl-1-hydroxybutyl-TPP <-> TPP + S-(3-Methylbutanoyl)-dihydrolipoamide-E in the cytosol. rxn07433 (EC 1.2.4.4), encoded by A6B35_RS03825 and A6B35_RS03820.
- TPP + H+ + 3-Methyl-2-oxobutanoate -> CO2 + 2-Methyl-1-hydroxypropyl-TPP in the cytosol. rxn07430 (EC 1.2.4.4), encoded by A6B35_RS03825 and A6B35_RS03820.
- TPP + H+ + 4MOP -> CO2 + 3-Methyl-1-hydroxybutyl-TPP in the cytosol. rxn07432 (EC 1.2.4.4), encoded by A6B35_RS03825 and A6B35_RS03820.
- Dihydrolipoamide + Isovaleryl-CoA <-> CoA + S-(3-Methylbutanoyl)-dihydrolipoamide-E in the cytosol. 3-methylbutanoyl-CoA:enzyme N6-(dihydrolipoyl)lysine S-(3-methylbutanoyl)transferase (EC 2.3.1.168), encoded by A6B35_RS03815.
- Dihydrolipoamide + 2-Methylbutyryl-CoA <-> CoA + S-(2-Methylbutanoyl)-dihydrolipoamide-E in the cytosol. (S)-2-methylbutanoyl-CoA:enzyme N6-(dihydrolipoyl)lysine S-(2-methylbutanoyl)transferase (EC 2.3.1.168), encoded by A6B35_RS03815.
- 2-Oxoglutarate + L-Isoleucine <-> L-Glutamate + 3MOP in the cytosol. L-Isoleucine:2-oxoglutarate aminotransferase (EC 2.6.1.42), encoded by A6B35_RS26350 and A6B35_RS12505 and A6B35_RS23170.
- 2-Oxoglutarate + L-Valine <-> L-Glutamate + 3-Methyl-2-oxobutanoate in the cytosol. L-Valine:2-oxoglutarate aminotransferase (EC 2.6.1.42, 2.6.1.6), encoded by A6B35_RS26350 and A6B35_RS12505 and A6B35_RS23170.
- 2-Oxoglutarate + L-Leucine <-> L-Glutamate + 4MOP in the cytosol. L-Leucine:2-oxoglutarate aminotransferase (EC 2.6.1.42, 2.6.1.6, 2.6.1.67), encoded by A6B35_RS26350 and A6B35_RS12505 and A6B35_RS23170.
- H2O + Methacrylyl-CoA <-> (S)-3-Hydroxyisobutyryl-CoA in the cytosol. (S)-3-Hydroxyisobutyryl-CoA hydro-lyase (EC 4.2.1.17), encoded by A6B35_RS33340 and A6B35_RS11730 and A6B35_RS32845 and A6B35_RS33725 and A6B35_RS15680 and A6B35_RS02930 and A6B35_RS17430 and A6B35_RS33350 and A6B35_RS33715 and A6B35_RS07195 and A6B35_RS33610.
- H2O + (S)-3-Hydroxyisobutyryl-CoA -> CoA + H+ + 3-Hydroxyisobutyrate in the cytosol. (S)-3-Hydroxyisobutyryl-CoA hydrolase (EC 3.1.2.4), encoded by A6B35_RS17140.
- 2-methyl-3-hydroxy-butyryl-CoA <-> H2O + Tiglyl-CoA in the cytosol. (2S,3S)-3-Hydroxy-2-methylbutanoyl-CoA hydro-liase (EC 4.2.1.17), encoded by (A6B35_RS11730 and A6B35_RS33340 and A6B35_RS32845 and A6B35_RS33725 and A6B35_RS15680 and A6B35_RS17430 and A6B35_RS02930 and A6B35_RS33350 and A6B35_RS33715 and A6B35_RS07195 and A6B35_RS33610) or A6B35_RS07920.
- FADH2 + Tiglyl-CoA -> FAD + H+ + 2-Methylbutyryl-CoA in the cytosol. Branched-chain acyl-CoA dehydrogenase (EC 1.3.99.12), encoded by A6B35_RS21670.
- FADH2 + Dimethylacryloyl-CoA -> FAD + H+ + Isovaleryl-CoA in the cytosol. 3-Methylbutanoyl-CoA:(acceptor) 2,3-oxidoreductase (EC 1.3.8.4, 1.3.99.10, 1.3.99.3), encoded by A6B35_RS12815.
- L-Alanine + 3-Oxo-2-methylpropanoate <-> Pyruvate + L-3-Amino-isobutyrate in the cytosol. L-Alanine:3-oxopropanoate aminotransferase (EC 2.6.1.18), encoded by A6B35_RS23290 and A6B35_RS09805 and A6B35_RS00165 and A6B35_RS21680.
- L-methylmalonyl-CoA <-> Succinyl-CoA in the cytosol. (R)-Methylmalonyl-CoA CoA-carbonylmutase (EC 5.4.99.2), encoded by A6B35_RS12420 and A6B35_RS33490.
- ATP + H2CO3 + Dimethylacryloyl-CoA <-> ADP + Phosphate + H+ + 3-Methylglutaconyl-CoA in the cytosol. 3-Methylcrotonoyl-CoA:carbon-dioxide ligase (ADP-forming) (EC 6.4.1.4), encoded by A6B35_RS12790 or A6B35_RS12805.

Genes: A6B35_RS03825, A6B35_RS03820, A6B35_RS17140, A6B35_RS21670, A6B35_RS33495, A6B35_RS33500, A6B35_RS06110, A6B35_RS32845, A6B35_RS29620, A6B35_RS02930, A6B35_RS22795, A6B35_RS07920, A6B35_RS03815, A6B35_RS26350, A6B35_RS12505, A6B35_RS23170, A6B35_RS33340, A6B35_RS11730, A6B35_RS33725, A6B35_RS15680, A6B35_RS17430, A6B35_RS33350, A6B35_RS33715, A6B35_RS07195, A6B35_RS33610, A6B35_RS22190, A6B35_RS12815, A6B35_RS23290, A6B35_RS09805, A6B35_RS00165, A6B35_RS21680, A6B35_RS12420, A6B35_RS33490, A6B35_RS12790, A6B35_RS12805, A6B35_RS12395, A6B35_RS07915